Exchange and demand reactions in Xanthomonas campestris pv campestris str ATCC 33913
Subsystem of EMBL GEMs Xanthomonas campestris pv campestris str ATCC 33913, a genome-scale metabolic model of Xanthomonas campestris pv campestris str ATCC 33913. It holds 170 reactions.

Boundary reactions, extracellular space, both ways: D-Glucose; H2O; 2-Dehydro-D-gluconate; H+; 2-Phosphoglycolate; 3,4-Dihydroxybenzoate; L-Leucine; 3 Hydroxyphenylacetic acid; 3-Oxoadipate; 4-Aminobenzoate; 4-Hydroxybenzoate; L-Alanine; Chloride; Dextrin; Starch; L-Arabinose; 4-Aminobutanoate; Acetaldehyde; Acetate; Choline; Cis-Aconitate; Phosphate; Adenosine; Ammonium; Adenine; 2-Oxoglutarate; L-Malate; D-Alanyl-D-alanine; L-Cysteine; D-Alanine; Glycine; L-Arginine; D Arabinose; Fe3+; L-Lysine; Ornithine; L-Aspartate; Arsenite; Arsenate; Potassium; L-Proline; Beta-Alanine; Cellobiose; Methanol; Butanesulfonate; Butyrate (n-C4:0); Benzaldehyde; Benzoate; Calcium; Cellulose (n=4 repeating units); Citrate; Magnesium; Mn2+; Co2+; Zinc; Succinate; Formate; Cold adapted KDO(2)-lipid (A); CO2; P-Cresol; Cu2+; O2; L-Glutamate; Cytidine; Deoxyadenosine; Decanoate (n-C10:0); Deoxycytidine; Dodecanoate (n-C12:0); Dihydroxyacetone; D-Serine; Deoxyuridine; Celluose (n=500 repeating units, beta-1,4 glc); D-Galacturonate; Hexadecanoate (n-C16:0); Hexadecenoate (n-C16:1); Octadecanoate (n-C18:0); Octadecenoate (n-C18:1); Tetradecanoate (n-C14:0); Ethanolamine; Ethanol; H2; Fe2+; Enterochelin; Fe-enterobactin; Ferulate; Folate; D-Fructose; L-Fucose; Fumarate; Sn-Glycero-3-phosphoethanolamine; D-Galactose; D-Galactonate; D Galactarate; D-Galactarate; D-Gluconate; D-Glucarate; D-Glucuronate; Beta-1,3/1,4-glucan (Barley, n=1500, Glc beta1->3,4 Glc); Beta-1,3/1,4-glucan (Barley, n=6, Glc beta1->3,4 Glc); Beta-1,3/1,4-glucan (Barley, n=4, Glc beta1->3,4 Glc); Glycine betaine; (R)-Glycerate; Glycerol; Guanine; Hydrogen sulfide; L-Histidine; 4-Hydroxyphenylacetate; Hypoxanthine; Taurine; Isobutyrate; Isocitrate; L-Isoleucine; Myo-Inositol; KDO(2)-lipid IV(A); Alpha L Arabinan; Lactose; KDO(2)-lipid (A); L-Lactate; Laminaribiose; Laminarin (n=30 repeat units, beta -1,3 glc); Maltotetraose; Mannotetraose; L-Methionine; Myo-Inositol hexakisphosphate; S-Methyl-L-methionine; Molybdate; NMN; Nitrite; N Ribosylnicotinamide C11H15N2O5; Nitrate; Nitric oxide; Uridine; Oxaloacetate; Octanoate (n-C8:0); Orotate; Phenylacetic acid; Propionate (n-C3:0); Putrescine; Pyridoxine; Pyruvate; Sulfate; L-Valine; Raffinose; Spermidine; Urea; Salmochelin-S4-Fe-III; Salmochelin-S4; D-Sorbitol; Shikimate; Sulfite.

Boundary reactions, extracellular space, both ways: Sulfur; D-tartrate; Thymidine; Toluene; Trehalose; Thiosulfate; Tetradecenoate (n-C14:1); Vanillin; Vanillate; Xylan (12 backbone units, 3 glcur side chain); Xylan (4 backbone units, 1 glcur side chain); Xylan (8 backbone units, 2 glcur side chain); D-Xylose.

Boundary reactions, cytosol, leaves the system: 2-Octaprenyl-6-hydroxyphenol; 4-Hydroxy-benzyl alcohol; 5'-deoxyribose; Bis-molybdopterin guanine dinucleotide; Heme O; Lipoate (protein bound); Siroheme.